A KEGG organism pathway
Organism: Punctularia strigosozonata (Eukaryotes > Fungi > Basidiomycetes > Agaricomycetes)
Projected from a reference pathway through KEGG orthologs, so not all of it need apply to this organism.

[Reaction sequence 1 (genes listed for only part of it)]
1) Acetyl-[acyl-carrier protein] + Malonyl-[acyl-carrier protein] => Acetoacetyl-[acp]. Acetyl-[acyl-carrier protein] + Malonyl-[acyl-carrier protein] <=> Acetoacetyl-[acp] + CO2 + Acyl-carrier protein (R04355, EC 2.3.1.86). Catalysed by fatty acid synthase subunit alpha, fungi type: PUNSTDRAFT_137436, PUNSTDRAFT_143350.
2) Acetoacetyl-[acp] <=> (3R)-3-Hydroxybutanoyl-[acyl-carrier protein]. (3R)-3-Hydroxybutanoyl-[acyl-carrier protein] + NADP+ <=> Acetoacetyl-[acp] + NADPH + H+ (R04533, EC 1.1.1.100, 2.3.1.86). Catalysed by 3-oxoacyl-[acyl-carrier protein] reductase: PUNSTDRAFT_72361, PUNSTDRAFT_138441, PUNSTDRAFT_77832; fatty acid synthase subunit alpha, fungi type: PUNSTDRAFT_137436, PUNSTDRAFT_143350.
3) (3R)-3-Hydroxybutanoyl-[acyl-carrier protein] <=> But-2-enoyl-[acyl-carrier protein]. Reaction R04428. No gene is listed for this step.
4) But-2-enoyl-[acyl-carrier protein] <=> Butyryl-[acp]. Butyryl-[acp] + NADP+ <=> But-2-enoyl-[acyl-carrier protein] + NADPH + H+ (R04430, EC 1.3.1.-). Catalysed by mitochondrial enoyl-[acyl-carrier protein] reductase / trans-2-enoyl-CoA reductase: PUNSTDRAFT_106208.
5) Butyryl-[acp] + Malonyl-[acyl-carrier protein] => 3-Oxohexanoyl-[acp]. Butyryl-[acp] + Malonyl-[acyl-carrier protein] <=> 3-Oxohexanoyl-[acp] + CO2 + Acyl-carrier protein (R04952, EC 2.3.1.86). Catalysed by fatty acid synthase subunit alpha, fungi type: PUNSTDRAFT_137436, PUNSTDRAFT_143350.
6) 3-Oxohexanoyl-[acp] <=> (3R)-3-Hydroxyhexanoyl-[acyl-carrier protein]. (3R)-3-Hydroxyhexanoyl-[acyl-carrier protein] + NADP+ <=> 3-Oxohexanoyl-[acp] + NADPH + H+ (R04953, EC 1.1.1.100, 2.3.1.86). Catalysed by 3-oxoacyl-[acyl-carrier protein] reductase: PUNSTDRAFT_72361, PUNSTDRAFT_138441, PUNSTDRAFT_77832; fatty acid synthase subunit alpha, fungi type: PUNSTDRAFT_137436, PUNSTDRAFT_143350.
7) (3R)-3-Hydroxyhexanoyl-[acyl-carrier protein] <=> trans-Hex-2-enoyl-[acp]. Reaction R04954. No gene is listed for this step.
8) trans-Hex-2-enoyl-[acp] <=> Hexanoyl-[acp]. Hexanoyl-[acp] + NADP+ <=> trans-Hex-2-enoyl-[acp] + NADPH + H+ (R04956, EC 1.3.1.-). Catalysed by mitochondrial enoyl-[acyl-carrier protein] reductase / trans-2-enoyl-CoA reductase: PUNSTDRAFT_106208.
9) Hexanoyl-[acp] + Malonyl-[acyl-carrier protein] => 3-Oxooctanoyl-[acp]. Hexanoyl-[acp] + Malonyl-[acyl-carrier protein] <=> 3-Oxooctanoyl-[acp] + CO2 + Acyl-carrier protein (R04957, EC 2.3.1.86). Catalysed by fatty acid synthase subunit alpha, fungi type: PUNSTDRAFT_137436, PUNSTDRAFT_143350.
10) 3-Oxooctanoyl-[acp] <=> (3R)-3-Hydroxyoctanoyl-[acyl-carrier protein]. (3R)-3-Hydroxyoctanoyl-[acyl-carrier protein] + NADP+ <=> 3-Oxooctanoyl-[acp] + NADPH + H+ (R04536, EC 1.1.1.100, 2.3.1.86). Catalysed by 3-oxoacyl-[acyl-carrier protein] reductase: PUNSTDRAFT_72361, PUNSTDRAFT_138441, PUNSTDRAFT_77832; fatty acid synthase subunit alpha, fungi type: PUNSTDRAFT_137436, PUNSTDRAFT_143350.
11) (3R)-3-Hydroxyoctanoyl-[acyl-carrier protein] <=> trans-Oct-2-enoyl-[acp]. Reaction R04537. No gene is listed for this step.
12) trans-Oct-2-enoyl-[acp] <=> Octanoyl-[acp]. Octanoyl-[acp] + NADP+ <=> trans-Oct-2-enoyl-[acp] + NADPH + H+ (R04959, EC 1.3.1.-). Catalysed by mitochondrial enoyl-[acyl-carrier protein] reductase / trans-2-enoyl-CoA reductase: PUNSTDRAFT_106208.
13) Octanoyl-[acp] + Malonyl-[acyl-carrier protein] => 3-Oxodecanoyl-[acp]. Octanoyl-[acp] + Malonyl-[acyl-carrier protein] <=> 3-Oxodecanoyl-[acp] + CO2 + Acyl-carrier protein (R04960, EC 2.3.1.86). Catalysed by fatty acid synthase subunit alpha, fungi type: PUNSTDRAFT_137436, PUNSTDRAFT_143350.
14) 3-Oxodecanoyl-[acp] <=> (3R)-3-Hydroxydecanoyl-[acyl-carrier protein]. (3R)-3-Hydroxydecanoyl-[acyl-carrier protein] + NADP+ <=> 3-Oxodecanoyl-[acp] + NADPH (R04534, EC 1.1.1.100, 2.3.1.86). Catalysed by 3-oxoacyl-[acyl-carrier protein] reductase: PUNSTDRAFT_72361, PUNSTDRAFT_138441, PUNSTDRAFT_77832; fatty acid synthase subunit alpha, fungi type: PUNSTDRAFT_137436, PUNSTDRAFT_143350.
15) (3R)-3-Hydroxydecanoyl-[acyl-carrier protein] <=> trans-Dec-2-enoyl-[acp]. Reaction R04535. No gene is listed for this step.
16) trans-Dec-2-enoyl-[acp] <=> Decanoyl-[acp]. Decanoyl-[acp] + NADP+ <=> trans-Dec-2-enoyl-[acp] + NADPH + H+ (R04962, EC 1.3.1.-). Catalysed by mitochondrial enoyl-[acyl-carrier protein] reductase / trans-2-enoyl-CoA reductase: PUNSTDRAFT_106208.
17) Decanoyl-[acp] + Malonyl-[acyl-carrier protein] => 3-Oxododecanoyl-[acp]. Decanoyl-[acp] + Malonyl-[acyl-carrier protein] <=> 3-Oxododecanoyl-[acp] + CO2 + Acyl-carrier protein (R04963, EC 2.3.1.86). Catalysed by fatty acid synthase subunit alpha, fungi type: PUNSTDRAFT_137436, PUNSTDRAFT_143350.
18) 3-Oxododecanoyl-[acp] <=> (3R)-3-Hydroxydodecanoyl-[acyl-carrier protein]. (3R)-3-Hydroxydodecanoyl-[acyl-carrier protein] + NADP+ <=> 3-Oxododecanoyl-[acp] + NADPH + H+ (R04964, EC 1.1.1.100, 2.3.1.86). Catalysed by 3-oxoacyl-[acyl-carrier protein] reductase: PUNSTDRAFT_72361, PUNSTDRAFT_138441, PUNSTDRAFT_77832; fatty acid synthase subunit alpha, fungi type: PUNSTDRAFT_137436, PUNSTDRAFT_143350.
19) (3R)-3-Hydroxydodecanoyl-[acyl-carrier protein] <=> trans-Dodec-2-enoyl-[acp]. Reaction R04965. No gene is listed for this step.
20) trans-Dodec-2-enoyl-[acp] <=> Dodecanoyl-[acyl-carrier protein]. Dodecanoyl-[acyl-carrier protein] + NADP+ <=> trans-Dodec-2-enoyl-[acp] + NADPH + H+ (R04725, EC 1.3.1.-). Catalysed by mitochondrial enoyl-[acyl-carrier protein] reductase / trans-2-enoyl-CoA reductase: PUNSTDRAFT_106208.
21) Dodecanoyl-[acyl-carrier protein] + Malonyl-[acyl-carrier protein] => 3-Oxotetradecanoyl-[acp]. Dodecanoyl-[acyl-carrier protein] + Malonyl-[acyl-carrier protein] <=> 3-Oxotetradecanoyl-[acp] + CO2 + Acyl-carrier protein (R04726, EC 2.3.1.86). Catalysed by fatty acid synthase subunit alpha, fungi type: PUNSTDRAFT_137436, PUNSTDRAFT_143350.
22) 3-Oxotetradecanoyl-[acp] <=> (3R)-3-Hydroxytetradecanoyl-[acyl-carrier protein]. (3R)-3-Hydroxytetradecanoyl-[acyl-carrier protein] + NADP+ <=> 3-Oxotetradecanoyl-[acp] + NADPH + H+ (R04566, EC 1.1.1.100, 2.3.1.86). Catalysed by 3-oxoacyl-[acyl-carrier protein] reductase: PUNSTDRAFT_72361, PUNSTDRAFT_138441, PUNSTDRAFT_77832; fatty acid synthase subunit alpha, fungi type: PUNSTDRAFT_137436, PUNSTDRAFT_143350.
23) (3R)-3-Hydroxytetradecanoyl-[acyl-carrier protein] <=> trans-Tetradec-2-enoyl-[acp]. Reaction R04568. No gene is listed for this step.
24) trans-Tetradec-2-enoyl-[acp] <=> Tetradecanoyl-[acp]. Tetradecanoyl-[acp] + NADP+ <=> trans-Tetradec-2-enoyl-[acp] + NADPH + H+ (R04967, EC 1.3.1.-). Catalysed by mitochondrial enoyl-[acyl-carrier protein] reductase / trans-2-enoyl-CoA reductase: PUNSTDRAFT_106208.
25) Tetradecanoyl-[acp] + Malonyl-[acyl-carrier protein] => 3-Oxohexadecanoyl-[acp]. Tetradecanoyl-[acp] + Malonyl-[acyl-carrier protein] <=> 3-Oxohexadecanoyl-[acp] + CO2 + Acyl-carrier protein (R04968, EC 2.3.1.86). Catalysed by fatty acid synthase subunit alpha, fungi type: PUNSTDRAFT_137436, PUNSTDRAFT_143350.
26) 3-Oxohexadecanoyl-[acp] <=> (3R)-3-Hydroxypalmitoyl-[acyl-carrier protein]. (3R)-3-Hydroxypalmitoyl-[acyl-carrier protein] + NADP+ <=> 3-Oxohexadecanoyl-[acp] + NADPH + H+ (R04543, EC 1.1.1.100, 2.3.1.86). Catalysed by 3-oxoacyl-[acyl-carrier protein] reductase: PUNSTDRAFT_72361, PUNSTDRAFT_138441, PUNSTDRAFT_77832; fatty acid synthase subunit alpha, fungi type: PUNSTDRAFT_137436, PUNSTDRAFT_143350.
27) (3R)-3-Hydroxypalmitoyl-[acyl-carrier protein] <=> trans-Hexadec-2-enoyl-[acp]. Reaction R04544. No gene is listed for this step.
28) trans-Hexadec-2-enoyl-[acp] <=> Hexadecanoyl-[acp]. Hexadecanoyl-[acp] + NADP+ <=> trans-Hexadec-2-enoyl-[acp] + NADPH + H+ (R04970, EC 1.3.1.-). Catalysed by mitochondrial enoyl-[acyl-carrier protein] reductase / trans-2-enoyl-CoA reductase: PUNSTDRAFT_106208.

[Further reactions]
  Acetyl-CoA <=> Malonyl-CoA. ATP + Acetyl-CoA + HCO3- <=> ADP + Orthophosphate + Malonyl-CoA (R00742, EC 6.4.1.2). Catalysed by acetyl-CoA carboxylase / biotin carboxylase 1: PUNSTDRAFT_66829.
  Hexadecanoic acid => Palmitoyl-CoA. ATP + Hexadecanoic acid + CoA <=> AMP + Palmitoyl-CoA + Diphosphate (R01280, EC 6.2.1.3). Catalysed by long-chain-fatty-acid---CoA ligase: PUNSTDRAFT_69606, PUNSTDRAFT_122512, PUNSTDRAFT_47052, PUNSTDRAFT_70178.
  3-Oxoacyl-[acyl-carrier protein] <=> (3R)-3-Hydroxyacyl-[acyl-carrier protein]. (3R)-3-Hydroxyacyl-[acyl-carrier protein] + NADP+ <=> 3-Oxoacyl-[acyl-carrier protein] + NADPH + H+ (R02767, EC 1.1.1.100). Catalysed by 3-oxoacyl-[acyl-carrier protein] reductase: PUNSTDRAFT_72361, PUNSTDRAFT_138441, PUNSTDRAFT_77832.
  trans-2,3-Dehydroacyl-[acyl-carrier protein] <=> Acyl-[acyl-carrier protein]. Acyl-[acyl-carrier protein] + NADP+ <=> trans-2,3-Dehydroacyl-[acyl-carrier protein] + NADPH + H+ (R01404, EC 1.3.1.-). Catalysed by mitochondrial enoyl-[acyl-carrier protein] reductase / trans-2-enoyl-CoA reductase: PUNSTDRAFT_106208.
  3-Oxostearoyl-[acp] <=> (3R)-3-Hydroxyoctadecanoyl-[acyl-carrier protein]. 3-Oxostearoyl-[acp] + NADPH + H+ <=> (3R)-3-Hydroxyoctadecanoyl-[acyl-carrier protein] + NADP+ (R07763, EC 1.1.1.100). Catalysed by 3-oxoacyl-[acyl-carrier protein] reductase: PUNSTDRAFT_72361, PUNSTDRAFT_138441, PUNSTDRAFT_77832.
  Long-chain fatty acid => Long-chain acyl-CoA. ATP + Long-chain fatty acid + CoA <=> AMP + Diphosphate + Long-chain acyl-CoA (R00390, EC 6.2.1.3). Catalysed by long-chain-fatty-acid---CoA ligase: PUNSTDRAFT_69606, PUNSTDRAFT_122512, PUNSTDRAFT_47052, PUNSTDRAFT_70178.
  Malonyl-CoA + Acetyl-CoA => Long-chain acyl-CoA. Acetyl-CoA + n Malonyl-CoA + 2n NADPH + 4n H+ <=> Long-chain acyl-CoA + n CoA + n CO2 + 2n NADP+ + n H2O (R05190, EC 2.3.1.86). Catalysed by fatty acid synthase subunit alpha, fungi type: PUNSTDRAFT_137436, PUNSTDRAFT_143350.

[Other genes on the map]
  PUNSTDRAFT_95873: acyl carrier protein [K03955]

Name of this pathway: Fatty acid biosynthesis - Punctularia strigosozonata
KEGG pathway psq00061
Class: Metabolism > Lipid metabolism

[Modules complete in this genome]
  beta-Oxidation, acyl-CoA synthesis (M00086)
  Fatty acid biosynthesis, elongation (M00083)
